# IgSF CAM signaling - Galdieria sulphuraria
KEGG pathway gsl04517
Organism: Galdieria sulphuraria (Eukaryotes > Plants > Red algae > Bangiophyceae)
Genes are placed on KEGG's reference pathway by orthology. The organism may not use every step.

## Genes
* Gasu_17630: actin [K05692]
* Gasu_42100: tubulin [K07374]
* Gasu_07660: tubulin [K07375]
* Gasu_13780: tubulin [K07375]
* Gasu_13800: tubulin isoform 1 [K07375]
* Gasu_37480: tubulin [K07375]
* Gasu_52960: tubulin [K07375]
* Gasu_52980: tubulin [K07375]
* Gasu_15850: dynein light chain LC8-type [K10418]
* Gasu_25940: cell division control protein 42 [K04392]
* Gasu_45660: serine/threonine protein kinase isoform 1 [K06276; EC 2.7.11.1]
